A KEGG organism pathway
Organism: Nocardia terpenica (Prokaryotes > Bacteria > Actinomycetota > Nocardia)
The steps and any description are KEGG's general ones. This genome's genes are matched to them by orthology.

Reaction sequence 1
Step 1: 5-Phospho-alpha-D-ribose 1-diphosphate <=> 1-(5-Phospho-D-ribosyl)-ATP. 1-(5-Phospho-D-ribosyl)-ATP + Diphosphate <=> ATP + 5-Phospho-alpha-D-ribose 1-diphosphate (R01071, EC 2.4.2.17). Catalysed by ATP phosphoribosyltransferase: CRH09_17090.
Step 2: 1-(5-Phospho-D-ribosyl)-ATP => Phosphoribosyl-AMP. 1-(5-Phospho-D-ribosyl)-ATP + H2O <=> Phosphoribosyl-AMP + Diphosphate (R04035, EC 3.6.1.31). Catalysed by phosphoribosyl-ATP pyrophosphohydrolase: CRH09_17085.
Step 3: Phosphoribosyl-AMP => 5-(5-Phospho-D-ribosylaminoformimino)-1-(5-phosphoribosyl)-imidazole-4-carboxamide. Phosphoribosyl-AMP + H2O <=> 5-(5-Phospho-D-ribosylaminoformimino)-1-(5-phosphoribosyl)-imidazole-4-carboxamide (R04037, EC 3.5.4.19). Catalysed by phosphoribosyl-AMP cyclohydrolase: CRH09_13200.
Step 4: 5-(5-Phospho-D-ribosylaminoformimino)-1-(5-phosphoribosyl)-imidazole-4-carboxamide <=> N-(5'-Phospho-D-1'-ribulosylformimino)-5-amino-1-(5''-phospho-D-ribosyl)-4-imidazolecarboxamide (R04640, EC 5.3.1.16). Catalysed by phosphoribosyl isomerase A: CRH09_13185.
Step 5: N-(5'-Phospho-D-1'-ribulosylformimino)-5-amino-1-(5''-phospho-D-ribosyl)-4-imidazolecarboxamide => D-erythro-1-(Imidazol-4-yl)glycerol 3-phosphate. N-(5'-Phospho-D-1'-ribulosylformimino)-5-amino-1-(5''-phospho-D-ribosyl)-4-imidazolecarboxamide + L-Glutamine <=> D-erythro-1-(Imidazol-4-yl)glycerol 3-phosphate + 1-(5'-Phosphoribosyl)-5-amino-4-imidazolecarboxamide + L-Glutamate (R04558, EC 4.3.2.10). Catalysed by imidazole glycerol-phosphate synthase subunit HisF: CRH09_13195; imidazole glycerol-phosphate synthase subunit HisH: CRH09_13180.
Step 6: D-erythro-1-(Imidazol-4-yl)glycerol 3-phosphate => 3-(Imidazol-4-yl)-2-oxopropyl phosphate. D-erythro-1-(Imidazol-4-yl)glycerol 3-phosphate <=> 3-(Imidazol-4-yl)-2-oxopropyl phosphate + H2O (R03457, EC 4.2.1.19). Catalysed by imidazoleglycerol-phosphate dehydratase: CRH09_13175.
Step 7: 3-(Imidazol-4-yl)-2-oxopropyl phosphate <=> L-Histidinol phosphate. L-Histidinol phosphate + 2-Oxoglutarate <=> 3-(Imidazol-4-yl)-2-oxopropyl phosphate + L-Glutamate (R03243, EC 2.6.1.9). Catalysed by histidinol-phosphate aminotransferase: hisC (CRH09_01045), CRH09_12085, CRH09_13170, CRH09_14115, CRH09_38685.
Step 8: L-Histidinol phosphate => L-Histidinol. L-Histidinol phosphate + H2O <=> L-Histidinol + Orthophosphate (R03013, EC 3.1.3.15). Catalysed by histidinol-phosphatase: CRH09_23365, hisN (CRH09_31645).
Step 9: L-Histidinol => L-Histidinal. L-Histidinol + NAD+ <=> L-Histidinal + NADH + H+ (R03012, EC 1.1.1.23). Catalysed by histidinol dehydrogenase: hisD (CRH09_13165).
Step 10: L-Histidinal => L-Histidine. L-Histidinal + H2O + NAD+ <=> L-Histidine + NADH + H+ (R01163, EC 1.1.1.23). Catalysed by histidinol dehydrogenase: hisD.

Reaction sequence 2 (genes listed for only part of it)
Step 1: L-Glutamate + L-Cysteine => gamma-L-Glutamyl-L-cysteine. ATP + L-Glutamate + L-Cysteine <=> ADP + Orthophosphate + gamma-L-Glutamyl-L-cysteine (R00894, EC 6.3.2.2). Catalysed by glutamate---cysteine ligase: egtA (CRH09_34710).
Step 2: New starting compound: L-Histidine => Hercynine. L-Histidine + 3 S-Adenosyl-L-methionine + H+ <=> Hercynine + 3 S-Adenosyl-L-homocysteine (R01169, EC 2.1.1.44). Catalysed by L-histidine Nalpha-methyltransferase: egtD (CRH09_33200), egtD (CRH09_34695).
Step 3: gamma-L-Glutamyl-L-cysteine + Hercynine => gamma-L-Glutamyl-S-(hercyn-2-yl)-L-cysteine S-oxide. Hercynine + gamma-L-Glutamyl-L-cysteine + Oxygen <=> gamma-L-Glutamyl-S-(hercyn-2-yl)-L-cysteine S-oxide + H2O (R11013, EC 1.14.99.50). Catalysed by gamma-glutamyl hercynylcysteine S-oxide synthase: CRH09_34705.
Step 4: gamma-L-Glutamyl-S-(hercyn-2-yl)-L-cysteine S-oxide => S-(Hercyn-2-yl)-L-cysteine S-oxide. gamma-L-Glutamyl-S-(hercyn-2-yl)-L-cysteine S-oxide + H2O <=> S-(Hercyn-2-yl)-L-cysteine S-oxide + L-Glutamate (R11021, EC 3.5.1.118). Catalysed by gamma-glutamyl hercynylcysteine S-oxide hydrolase: egtC (CRH09_34700).
Step 5: S-(Hercyn-2-yl)-L-cysteine S-oxide => Ergothioneine. Reaction R11023. No gene is listed for this step.

Reaction sequence 3 (genes listed for only part of it)
Step 1: L-Histidine => Urocanate. L-Histidine <=> Urocanate + Ammonia (R01168, EC 4.3.1.3). Catalysed by histidine ammonia-lyase: hutH (CRH09_31295).
Step 2: Urocanate => 4-Imidazolone-5-propanoate. 4-Imidazolone-5-propanoate <=> Urocanate + H2O (R02914, EC 4.2.1.49). Catalysed by urocanate hydratase: CRH09_31290.
Step 3: 4-Imidazolone-5-propanoate => N-Formimino-L-glutamate. 4-Imidazolone-5-propanoate + H2O <=> N-Formimino-L-glutamate (R02288, EC 3.5.2.7). Catalysed by imidazolonepropionase: CRH09_31275.
Step 4: N-Formimino-L-glutamate => N-Formyl-L-glutamate. Reaction R02286. No gene is listed for this step.
Step 5: N-Formyl-L-glutamate => L-Glutamate. Reaction R00525. No gene is listed for this step.

Further reactions
- Imidazole-4-acetaldehyde => Imidazole-4-acetate. Imidazole-4-acetaldehyde + NAD+ + H2O <=> Imidazole-4-acetate + NADH + H+ (R04065, EC 1.2.1.3). Catalysed by aldehyde dehydrogenase (NAD+): CRH09_02435, CRH09_05255, CRH09_19545.
- L-Histidine => Histamine. L-Histidine <=> Histamine + CO2 (R01167, EC 4.1.1.22). Catalysed by histidine decarboxylase: CRH09_23415.
- N-Methylhistamine => Methylimidazole acetaldehyde. N-Methylhistamine + H2O + Oxygen <=> Methylimidazole acetaldehyde + Ammonia + Hydrogen peroxide (R04674, EC 1.4.3.4). Catalysed by monoamine oxidase: CRH09_09550, CRH09_31970.

Compounds on the reference map, across all species
L-Glutamate; 2-Oxoglutarate; L-Aspartate; L-Cysteine; 5-Phospho-alpha-D-ribose 1-diphosphate; L-Histidine; Carnosine; Histamine; N-Formimino-L-glutamate; gamma-L-Glutamyl-L-cysteine; Urocanate; L-Histidinol; N-Formyl-L-aspartate; N-Formyl-L-glutamate; L-Histidinol phosphate; N(pi)-Methyl-L-histidine; beta-Alanyl-N(pi)-methyl-L-histidine; 3-(Imidazol-4-yl)-2-oxopropyl phosphate; L-Histidinal; 1-(5-Phospho-D-ribosyl)-ATP; Phosphoribosyl-AMP; Imidazole-4-acetate; Imidazol-5-yl-pyruvate; N-Formimino-L-aspartate; 4-Imidazolone-5-propanoate; 1-(5-Phosphoribosyl)imidazole-4-acetate; D-erythro-1-(Imidazol-4-yl)glycerol 3-phosphate; 1-(5'-Phosphoribosyl)-5-amino-4-imidazolecarboxamide; 5-(5-Phospho-D-ribosylaminoformimino)-1-(5-phosphoribosyl)-imidazole-4-carboxamide; N-(5'-Phospho-D-1'-ribulosylformimino)-5-amino-1-(5''-phospho-D-ribosyl)-4-imidazolecarboxamide; N-Methylhistamine; Imidazole-4-acetaldehyde; (1-Ribosylimidazole)-4-acetate; 4-Imidazolone-5-acetate; 4-(beta-Acetylaminoethyl)imidazole; Hydantoin-5-propionate; Imidazole lactate; Ergothioneine; Thiourocanic acid; 4-Oxoglutaramate; Hercynine; Methylimidazole acetaldehyde; Methylimidazoleacetic acid; N-Carbamyl-L-glutamate; Isoglutamine; Formylisoglutamine; Dihydrourocanate; S-(Hercyn-2-yl)-L-cysteine S-oxide; gamma-L-Glutamyl-S-(hercyn-2-yl)-L-cysteine S-oxide

This pathway is Histidine metabolism - Nocardia terpenica.
KEGG pathway ntp00340
Class: Metabolism > Amino acid metabolism

Modules complete in this genome
- Histidine biosynthesis, PRPP => histidine (M00026)

Related pathways
- Pentose phosphate pathway; Purine metabolism; Alanine, aspartate and glutamate metabolism
